# Glycosaminoglycan biosynthesis - chondroitin sulfate / dermatan sulfate - Linepithema humile (Argentine ant)
KEGG pathway lhu00532
Organism: Linepithema humile (Argentine ant) (Eukaryotes > Animals > Insects > Hymenoptera)
Derived from the reference map by orthology, which does not show that the pathway is active here.
Class: Metabolism > Glycan biosynthesis and metabolism

## Glycosaminoglycan biosynthesis, linkage tetrasaccharide (module M00057, complete in this genome)
Step 1: [Protein]-L-serine => (Xyl)1 (Ser)1. UDP-D-xylose + [Protein]-L-serine <=> UDP + G00154 (R05925, EC 2.4.2.26). Catalysed by protein xylosyltransferase: oxt (105677546).
Step 2: (Xyl)1 (Ser)1 => (Gal)1 (Xyl)1 (Ser)1. UDP-D-galactose + G00154 <=> UDP + G00155 (R05926, EC 2.4.1.133). Catalysed by xylosylprotein 4-beta-galactosyltransferase: beta4GalT7 (105672626).
Step 3: (Gal)1 (Xyl)1 (Ser)1 => (Gal)2 (Xyl)1 (Ser)1. UDP-D-galactose + G00155 <=> UDP + G00156 (R05927, EC 2.4.1.134). Catalysed by galactosylxylosylprotein 3-beta-galactosyltransferase: beta3GalTII (105669725).
Step 4: (Gal)2 (Xyl)1 (Ser)1 => (Gal)2 (GlcA)1 (Xyl)1 (Ser)1. UDP-D-glucuronate + G00156 <=> UDP + G00157 (R05928, EC 2.4.1.135). Catalysed by galactosylgalactosylxylosylprotein 3-beta-glucuronosyltransferase 3: GlcAT-I (105676258).

## Glycosaminoglycan biosynthesis, chondroitin sulfate backbone (module M00058, partly present)
Step 1: (Gal)2 (GlcA)1 (Xyl)1 (Ser)1 => (Gal)2 (GalNAc)1 (GlcA)1 (Xyl)1 (Ser)1. Reaction R05929. No gene is listed for this step.
Step 2: (Gal)2 (GalNAc)1 (GlcA)1 (Xyl)1 (Ser)1 => (Gal)2 (GalNAc)1 (GlcA)2 (Xyl)1 (Ser)1. UDP-D-glucuronate + G00158 <=> UDP + G00159 (R05931, EC 2.4.1.226). Catalysed by chondroitin polymerizing factor: Chpf (105671963); chondroitin sulfate synthase: Chsy (105675410).
Step 3: (Gal)2 (GalNAc)1 (GlcA)2 (Xyl)1 (Ser)1 => (Gal)2 (GalNAc)2 (GlcA)2 (Xyl)1 (Ser)1. UDP-N-acetyl-D-galactosamine + G00159 <=> UDP + G00160 (R05932, EC 2.4.1.175). Catalysed by chondroitin polymerizing factor: Chpf; chondroitin sulfate synthase: Chsy.

## Other genes on the map
105673735: carbohydrate sulfotransferase 11-like isoform X2 [K01017; EC 2.8.2.5]
105676464: carbohydrate sulfotransferase 11-like [K01017; EC 2.8.2.5]

## Modules complete in this genome
Glycosaminoglycan biosynthesis, linkage tetrasaccharide (M00057)
